Organism: Arabidopsis thaliana
Source: PlantRegMap
Method: promoter motif matches that lie in conserved elements or pass the FunTFBS conservation filter

Targets with a functional binding site (FunTFBS) (69):
NF-YA9, AT3G53380, TRP1, AT2G38025, AT1G62950, AT1G11970, AT4G24200, FRS6, AT5G15190, AT1G74450, AT5G07315, EMB1303, AT5G19875, AT1G04560, PRA1.B3, AT1G78990, NF-YA1, AT5G05965, AT3G61826, AT1G15290, AT5G67140, APC3, LPPepsilon1, AT4G25580, ACYB-2,
GH9A3, PSAH2, CPA, NOL, AT2G43480, AT1G19000, NDB2, AT1G52220, AT4G36820, TBL2, GTE7, AT3G27470, BAM2, AT1G52510, CAC3, AT1G75490, AT1G54840, AT1G74448, MYB92, AT4G31080, AT5G63500, AT1G54850, AT1G18740, AT2G42560, AT5G05370,
AAE13, DGK1, AT2G34620, GTL1, TMAC2, AOS, AT3G59670, AT4G31070, AT5G66580, ESE1, AT1G15140, AT3G61827, AT5G47900, AT1G56220, AT3G11590, DAU2, AT3G08640, SHD, AT1G15150

Targets with a motif in a conserved element (366):
PTF1, EXL2, AT2G45434, EMB3101, RAD23A, AT1G24530, AT3G61690, AT4G38780, ORA59, UVI4-LIKE, AT5G04090, ENOC, AT4G23490, CALS5, ACC1, AT3G09670, AT3G07180, AT1G74840, TUB7, AT3G06670, RS31a, AT1G63400, AT1G53770, NHO1, AT5G63680,
HSFA2, AT3G55940, FHL, AT5G48675, AT4G16500, ADH1, FD1, AT1G73120, AT4G25690, ACX1, AT5G57610, UGE5, AT1G18360, AT4G38790, AT5G13240, ALB3, AT1G02660, HSC70-1, GB1, NAD-ME2, AT1G07500, AT5G13845, BEE1, ASG4, KDTA,
AT5G02730, HSD5, AT4G16155, AT2G18090, AT1G75460, AT1G21920, AT1G69330, PAHX, NACA3, AT1G64140, AT4G16970, ATCG00980, MC7, AT1G63420, MEE40, TIL, AT1G71080, DES-1-LIKE, SRF2, AT1G62620, AT5G18180, AT5G27920, AT3G52302, AT3G13910, AT2G42660,
AT5G05210, AT1G54500, AT2G21720, LHCA2, UTR1, AT5G48775, ZF2, PRP40C, AT3G53040, AT1G67880, BAM7, AT1G23070, HSFA1E, ACR6, PSAH-1, DFR, AT3G56050, NUA, AT5G65300, TPC1, AT1G32760, AT1G27330, OVA9, SMO2-1, AT2G16245,
ATCG01150, AT1G19310, AT1G55140, psbC, AT2G34186, NHL25, AT1G10350, PUB18, AT5G48470, RCA, TIM9, FMO1, ASB1, RTFL17, AT4G16490, GSTU9, TKI1, UGT85A2, P58IPK, AT2G37800, AT1G61780, AT5G05200, MAPKKK16, BETA-OHASE 2, PSBP-2,
MCM8, AT1G62863, AT1G75620, WNK3, AT5G64780, SNRK2.1, EXPA2, NUC-L1, AT5G50100, AT4G25692, AT5G08580, AT4G33467, HIPP27, AT1G28540, AT2G30150, RTFL15, GolS3, AT3G54000, AT1G69480, RD20, MEE31, EXL4, AT3G17365, AT3G11930, CBF2,
AT1G67310, AT1G79290, AT1G31410, AT2G39860, RHD1, AT5G45410, ATERDJ3B, AT5G47400, AT3G60690, AT2G37320, AT1G78250, AOC2, AT5G49100, AT5G54165, MIR408, AT5G66090, PNC2, AT1G57600, SD3, MYB53, TPPH, AT2G35738, RGLG3, AT1G79300, AT1G14345,
AT5G52815, AT3G09330, AT1G77250, XBAT33, AT3G56580, PIP5K9, AT5G52820, GH9B1, AT4G01670, AT1G33290, AT5G44283, PCL1, AT1G68650, AT2G45730, FEI1, AT3G24190, BIM2, EB1B, RING1A, DGR2, AT1G03050, TPS2, AT1G76240, AT3G45230, WRKY2,
AT4G29930, AT1G11960, ILL6, MDA1, AT1G12460, AT5G39570, AT3G12390, AT1G20670, nad6, FBH3, I-2, AT3G46630, AT2G16890, AT4G10955, AT1G61790, AT4G17420, PIL2, FED A, BI1, AT5G48060, ST2A, TOM3, SBH2, AT1G63340, AT3G07030,
AT4G38781, AT1G55220, BTS, AT1G52618, NET4A, AT5G01260, AT1G22600, AT5G02950, AT3G08670, TPPE, AT1G62590, AT3G20720, LIL3:2, SULTR1;2, MIR164c, RBCS3B, AT1G14490, AT4G37895, PDIL1-1, CYP71B22, AT1G69340, SPD1, AT3G03550, AT5G11420, AT1G28530,
AT5G50360, ICME-LIKE2, MTP11, AT3G58980, AT1G15330, AT1G19490, AT1G15320, AT3G46920, BEH4, DNF, AT5G18220, AT5G26200, AT1G47980, AT4G29090, KIN2, AT5G48465, AT5G13400, AT1G63370, EDA6, AT3G27250, CGLD27, AT2G36895, MKK9, AT5G47920, AT1G64142,
CDPK6, AT1G25520, AT3G63233, RBCS1A, PSBP-1, AT2G02410, AT5G40250, AT2G43140, OPT3, MIR164b, AT1G63380, AT1G63390, MIR164a, AHG1, AT3G26440, AT3G48820, BAM5, GAUT3, AT3G48830, LETM1, CCP1, AT3G60897, BAG7, AT3G53775, AT3G14595,
ARP5, AT4G11730, AT3G55240, PLS, IPK1, AT1G75000, BZIP61, AT2G34460, EMF1, AT5G16800, ATB' ALPHA, ftsh10, ATOEP16-2, ABS2, AT5G17190, SAL1, AT5G66080, JAZ3, AT3G06868, RH20, AT3G12385, AT1G77660, AT2G27570, FBA1, RPL23AA,
SOS5, MPK7, HVA22K, UGT78D3, AT5G66810, AT1G73170, AT3G05260, AT5G17040, ATAF2, AT3G50860, AT5G61345, TRFL9, AT2G35733, ftsh4, AT1G71090, ALY2, AT4G36700, AT3G60540, AT1G52615, SIG4, NFC5, AT4G38670, PEX11D, BRU6, AT5G38400,
NOGC1, KIN1, YUC8, AFP3, CNI1, MAPKKK13, AT3G07185, AT2G34450, AT5G57345, AT5G21378, HVA22B, IBR5, ALDH6B2, AT2G27560, AT5G17233, COR413-PM1

Regulon: MYC3 targets
Transcription factor gene: AT5G46760
Family: bHLH
Product: Basic helix-loop-helix (bHLH) DNA-binding family protein
